A KEGG organism pathway
Organism: Adelges cooleyi (spruce gall adelgid) (Eukaryotes > Animals > Insects > other Insecta)
Projected from a reference pathway through KEGG orthologs, so not all of it need apply to this organism.

## Interactions and regulation (reference wiring, genes placed by orthology)
* 126844446 [ANO4] changes state to Phosphatidylserine.
* 126833529 [XKR4_6_7] changes state to Phosphatidylserine.
* ATP8A/126848001 [DRS2] binds CDC50.
* ATP8A/126848001 [DRS2] changes state to Phosphatidylserine.
* 126838687 [CALR] binds LRP1.
* 126843371 [JAK2] phosphorylates 126833651 [ERK]/126844068 [ERK].
* Dsor1 phosphorylates 126833651 [ERK]/126844068 [ERK].
* 126833651 [ERK]/126844068 [ERK] indirectly induces expression of SERCA.
* SERCA indirectly inhibits CaMKII.
* CaMKII phosphorylates 126836133 [P38].
* 126836133 [P38] phosphorylates MAPk-Ak2.
* Crk activates mbc by binding.
* mbc activates Mtl/126834661 [RAC1]/126840894 [RAC1].
* Ced-12 binds mbc.
* Rab5 binds Vps8 group (Vps8, Vps11, Vps16A, dor, car).
* Mkp3 inhibits 126833651 [ERK]/126844068 [ERK].
* NAD+ activates 126846142 [SIRT1].
* 126846142 [SIRT1] activates exd.
* Vps11 group (Vps11, Vps16A, dor, car, Vps39, lt) binds Rab7.
* 126835643 [LIPA]/126839911 [LIPA] activates 126833898 [NR1H3].

## Genes
* RFeSP (126833740): cytochrome b-c1 complex subunit Rieske, mitochondrial [K00411; EC 7.1.1.8]
* 126835643: gastric triacylglycerol lipase-like [K01052; EC 3.1.1.13]
* 126839911: lipase 3-like [K01052; EC 3.1.1.13]
* 126843984: ornithine decarboxylase-like [K01581; EC 4.1.1.17]
* 126844322: ornithine decarboxylase 1-like [K01581; EC 4.1.1.17]
* 126845315: ornithine decarboxylase-like [K01581; EC 4.1.1.17]
* Dsor1 (126837924): dual specificity mitogen-activated protein kinase kinase dSOR1 isoform X1 [K04368; EC 2.7.12.2]
* 126833651: mitogen-activated protein kinase 1-like [K04371; EC 2.7.11.24]
* 126844068: mitogen-activated protein kinase 1-like [K04371; EC 2.7.11.24]
* 126834661: ras-related protein Rac1 [K04392]
* Mtl (126839272): ras-related C3 botulinum toxin substrate 1 [K04392]
* 126840894: ras-like GTP-binding protein RhoL [K04392]
* 126836509: caspase-1-like [K04397; EC 3.4.22.60]
* 126836516: caspase-like [K04397; EC 3.4.22.60]
* 126837921: caspase-1-like isoform X1 [K04397; EC 3.4.22.60]
* 126844196: caspase-1-like isoform X1 [K04397; EC 3.4.22.60]
* Crk (126836863): C-crk adapter molecule crk [K04438]
* 126836133: mitogen-activated protein kinase p38b-like isoform X1 [K04441; EC 2.7.11.24]
* MAPk-Ak2 (126839481): MAP kinase-activated protein kinase 2 isoform X1 [K04443; EC 2.7.11.1]
* 126843371: tyrosine-protein kinase hopscotch-like [K04447; EC 2.7.10.2]
* Mkp3 (126842772): dual specificity protein phosphatase Mpk3 [K04459; EC 3.1.3.16, 3.1.3.48]
* CaMKII (126838981): calcium/calmodulin-dependent protein kinase type II alpha chain isoform X1 [K04515; EC 2.7.11.17]
* LRP1 (126841127): low-density lipoprotein receptor-related protein 1 isoform X1 [K04550]
* 126843503: sphingosine kinase 2-like [K04718; EC 2.7.1.91]
* Fak (126837816): focal adhesion kinase 1 isoform X1 [K05725; EC 2.7.10.2]
* SERCA (126843658): calcium-transporting ATPase sarcoplasmic/endoplasmic reticulum type isoform X1 [K05853; EC 7.2.2.10]
* CrebB (126837756): cyclic AMP-responsive element-binding protein 1 [K05870]
* Tace (126839611): ADAM 17-like protease [K06059; EC 3.4.24.86]
* 126843026: ADAM 17-like protease isoform X1 [K06059; EC 3.4.24.86]
* 126836353: phospholipase A2 group XV-like [K06129; EC 3.1.1.5]
* 126833894: disintegrin and metalloproteinase domain-containing protein 10 [K06704; EC 3.4.24.81]
* kuz (126847541): disintegrin and metalloproteinase domain-containing protein 10 [K06704; EC 3.4.24.81]
* csw (126839004): tyrosine-protein phosphatase non-receptor type 11 [K07293; EC 3.1.3.48]
* Glut1 (126835174): glucose transporter type 1 isoform X1 [K07299]
* 126839011: solute carrier family 2, facilitated glucose transporter member 1-like isoform X1 [K07299]
* 126836386: ras-related protein Rab-14-like [K07881]
* Rab5 (126836823): ras-related protein Rab-5C [K07888, K07889]
* Rab7 (126835881): ras-related protein Rab-7a [K07897; EC 3.6.5.2]
* 126838687: calreticulin [K08057]
* 126833267: hypoxia-inducible factor 1 alpha [K08268]
* usp (126839610): retinoid X receptor alpha [K08524]
* 126833898: ecdysone receptor [K08536]
* 126834555: carnitine O-palmitoyltransferase 1, liver isoform-like isoform X1 [K08765; EC 2.3.1.21]
* tgo (126835846): aryl hydrocarbon receptor nuclear translocator [K09097]
* exd (126844247): pre-B-cell leukemia transcription factor 1 [K09355]
* 126846142: NAD-dependent protein deacetylase sirtuin-1-like isoform X1 [K11411; EC 2.3.1.286]
* Ced-12 (126834075): engulfment and cell motility protein 1 [K12366]
* mbc (126833343): dedicator of cytokinesis protein 1 isoform X1 [K13708]
* ATP8A (126836340): probable phospholipid-transporting ATPase IA isoform X1 [K14802; EC 7.6.2.1]
* 126848001: phospholipid-transporting ATPase IA-like isoform X1 [K14802; EC 7.6.2.1]
* iPLA2-VIA (126841943): 85/88 kDa calcium-independent phospholipase A2 [K16343; EC 3.1.1.4]
* 126844446: anoctamin-4 [K19499]
* Vps8 (126841716): vacuolar protein sorting-associated protein 8 homolog isoform X1 [K20178]
* Vps11 (126838645): vacuolar protein sorting-associated protein 11 homolog isoform X1 [K20179]
* Vps16A (126835031): vacuolar protein sorting-associated protein 16 homolog isoform X1 [K20180]
* dor (126834507): vacuolar protein sorting-associated protein 18 homolog [K20181]
* car (126837975): vacuolar protein sorting-associated protein 33A [K20182]
* Vps39 (126839160): vam6/Vps39-like protein isoform X1 [K20183]
* lt (126846409): vacuolar protein sorting-associated protein 41 homolog [K20184]
* drpr (126847366): protein draper [K24068]
* 126833529: XK-related protein 4/6/7 [K26811]
* CDC50 (126836151): cell cycle control protein 50 [K26935]

Name of this pathway: Efferocytosis - Adelges cooleyi (spruce gall adelgid)
KEGG pathway acoo04148
Class: Cellular Processes > Transport and catabolism
